Organism: Hoyosella altamirensis. Proteins placed by automatic annotation (unreviewed entries).

Member: UDP-N-acetylglucosamine diphosphorylase (EC 2.7.7.23); glucosamine-1-phosphate N-acetyltransferase (EC 2.3.1.157). Genes: glmU (FHU29_000394, A0A839RHR5)
  N-acetyl-alpha-D-glucosamine 1-phosphate + UTP + H(+) = UDP-N-acetyl-alpha-D-glucosamine + diphosphate [RHEA:13509]
  alpha-D-glucosamine 1-phosphate + acetyl-CoA = N-acetyl-alpha-D-glucosamine 1-phosphate + CoA + H(+) [RHEA:13725]

Pathway: LPS lipid A biosynthesis (bacterial outer membrane biogenesis) in Hoyosella altamirensis.
